Pathway: Biosynthesis of various plant secondary metabolites - Staphylococcus gallinarum
KEGG pathway sgai00999
Organism: Staphylococcus gallinarum (Prokaryotes > Bacteria > Bacilli > Staphylococcus)
Genes are placed on KEGG's reference pathway by orthology. The organism may not use every step.
Only part of this genome's gene assignments is listed here.
Class: Metabolism > Biosynthesis of other secondary metabolites

Reactions
L-Methionine => S-Adenosyl-L-methionine. Orthophosphate + Diphosphate + S-Adenosyl-L-methionine <=> ATP + L-Methionine + H2O (R00177, EC 2.5.1.6). Catalysed by S-adenosylmethionine synthetase: metK (K3U27_06440).
3-Dehydroshikimate => 3,5-Dehydroshikimate. 3-Dehydroshikimate + NADP+ <=> 3,5-Dehydroshikimate + NADPH + H+ (R12885, EC 1.1.1.25). Catalysed by shikimate dehydrogenase: aroE (K3U27_05450).
